UDP-N-acetyl-alpha-D-glucosamine biosynthesis in Christensenella hongkongensis

Class: Nucleotide-sugar biosynthesis. Proteins placed by automatic annotation (unreviewed entries).

Sub-pathway: UDP-N-acetyl-alpha-D-glucosamine from N-acetyl-alpha-D-glucosamine 1-phosphate
Step 1 of 1: UDP-N-acetylglucosamine diphosphorylase (EC 2.7.7.23); glucosamine-1-phosphate N-acetyltransferase (EC 2.3.1.157). Genes: glmU (CHK_0744, A0A0M2NHF2)
  N-acetyl-alpha-D-glucosamine 1-phosphate + UTP + H(+) = UDP-N-acetyl-alpha-D-glucosamine + diphosphate [RHEA:13509]
  alpha-D-glucosamine 1-phosphate + acetyl-CoA = N-acetyl-alpha-D-glucosamine 1-phosphate + CoA + H(+) [RHEA:13725]
